Peptidoglycan biosynthesis in Aeromicrobium sp. Leaf245
Subsystem of Aeromicrobium_sp__Leaf245_SEED_model (roschlec/phdproject), a genome-scale metabolic model of Aeromicrobium sp. Leaf245. It holds 7 reactions and 6 genes.
The model file names no subsystems; reactions are grouped by the subsystem or pathway that their identifiers have in BiGG, VMH, KEGG or MetaCyc, so a group may be only a fragment of its pathway.

reaction | equation | compartment | EC | gene rule | PMID
rxn02009_c0: UDP N acetylmuramoyl L alanyl D glutamate L lysine gamma ligase ADP forming | ATP + L-Lysine + UDP-N-acetylmuramoyl-L-alanyl-D-glutamate ⇌ ADP + Phosphate + H+ + UDP-N-acetylmuramoyl-L-alanyl-D-glutamyl-L-lysine | cytosol_0 | 6.3.2.7 | fig|1736306.4.peg.456 | -
rxn03901_c0: Undecaprenyl-diphosphate phosphohydrolase | H2O + Bactoprenyl diphosphate → Phosphate + 2 H+ + Undecaprenylphosphate | cytosol_0 | 3.6.1.27 | fig|1736306.4.peg.1119 | -
rxn03903_c0: UDPMurAcoyl L Ala D gamma Glu L Lys D Ala D Ala undecaprenyl phosphate phospho N acetylmuramoyl pentapeptide transferase | Undecaprenylphosphate + UDPMurAc(oyl-L-Ala-D-gamma-Glu-L-Lys-D-Ala-D-Ala) ⇌ UMP + MurAc(oyl-L-Ala-D-gamma-Glu-L-Lys-D-Ala-D-Ala)-diphospho- undecaprenol | cytosol_0 | 2.7.8.13 | fig|1736306.4.peg.2303 | -
rxn03904_c0: UDP N acetylmuramoyl L alanyl gamma D glutamyl meso 2 6 diaminopimeloyl D alanyl D alanine undecaprenyl phosphate phospho N acetylmuramoyl pentapeptide transferase | Undecaprenylphosphate + UDP-N-acetylmuramoyl-L-alanyl-D-glutamyl-6-carboxy-L-lysyl-D-alanyl- D-alanine ⇌ UMP + Undecaprenyl-diphospho-N-acetylmuramoyl-L-alanyl-D-glutamyl-meso-2-6-diaminopimeloyl-D-alanyl-D-alanine | cytosol_0 | 2.7.8.13 | fig|1736306.4.peg.2303 | -
rxn03408_c0: UDP N acetyl D glucosamine undecaprenyl diphospho N acetylmuramoyl L alanyl gamma D glutamyl meso 2 6 diaminopimeloyl D alanyl D alanine 4 beta N acetylglucosaminlytransferase | UDP-N-acetylglucosamine + Undecaprenyl-diphospho-N-acetylmuramoyl-L-alanyl-D-glutamyl-meso-2-6-diaminopimeloyl-D-alanyl-D-alanine ⇌ UDP + Undecaprenyl-diphospho-N-acetylmuramoyl--N-acetylglucosamine-L-ala-D-glu-meso-2-6-diaminopimeloyl-D-ala-D-ala | cytosol_0 | 2.4.1.227 | fig|1736306.4.peg.2306 | -
rxn03933_c0: UDP N acetyl D glucosamine N acetyl alpha D muramyloyl L Ala gamma D Glu L Lys D Ala D Ala diphosphoundecaprenol 4 beta N acetylglucosaminlytransferase | UDP-N-acetylglucosamine + MurAc(oyl-L-Ala-D-gamma-Glu-L-Lys-D-Ala-D-Ala)-diphospho- undecaprenol ⇌ UDP + Undecaprenyl-diphospho-N-acetylmuramoyl-(N-acetylglucosamine)-L-alanyl-gamma-D-glutamyl-L-lysyl-D-alanyl-D-alanine | cytosol_0 | 2.4.1.227 | fig|1736306.4.peg.2306 | -
rxn03407_c0: Undecaprenyl diphospho N acetylmuramoyl N acetylglucosamine L alanyl gamma D glutamyl L lysyl D alanyl D alanine ammonia ligase ADP forming | ATP + NH3 + Undecaprenyl-diphospho-N-acetylmuramoyl-(N-acetylglucosamine)-L-alanyl-gamma-D-glutamyl-L-lysyl-D-alanyl-D-alanine → ADP + Phosphate + H+ + Undecaprenyl-diphospho-N-acetylmuramoyl-(N-acetylglucosamine)-L-alanyl-D-isoglutaminyl-L-lysyl-D-alanyl-D-alanine | cytosol_0 | 6.3.5.- | fig|1736306.4.peg.2231 or fig|1736306.4.peg.2189 | -